Organism: Coffea canephora
Source: MapMan bin assignment (PLAZA 5.0)

Genes assigned to this bin (1):
- Cc01_g15660

MapMan bin: Protein translocation > mitochondrion > outer mitochondrion membrane TOM translocation system > component Tom40
Identifier: 23.2.1.6
Parent bin: Protein translocation > mitochondrion > outer mitochondrion membrane TOM translocation system
